A KEGG organism pathway
Organism: Chloroherpeton thalassium (Prokaryotes > Bacteria > Chlorobiota > Chloroherpeton)
Derived from the reference map by orthology, which does not show that the pathway is active here.

[Genes]
  Ctha_2619: RNA polymerase, sigma 70 subunit, RpoD family [K03086]
  Ctha_0180: RNA polymerase, sigma 54 subunit, RpoN [K03092]

This pathway is Flagellar assembly - Chloroherpeton thalassium.
KEGG pathway cts02040
Class: Cellular Processes > Cell motility
